One subsystem of KBase model GCF_001077715.1, a genome-scale metabolic model of Candidatus Coxiella mudrowiae: 3 reactions and 3 genes.
The model file names no subsystems; reactions are grouped by the subsystem or pathway that their identifiers have in BiGG, VMH, KEGG or MetaCyc, so a group may be only a fragment of its pathway.

- H2O + Cys-Gly ⇌ Glycine + L-Cysteine in the cytosol. L-cysteinylglycine dipeptidase (EC 3.4.11.1, 3.4.11.2, 3.4.11.23), encoded by CleRt_RS02105 or CleRt_RS06465. KEGG R00899.
- ATP + Glycine + gamma-Glutamylcysteine → ADP + Phosphate + GSH + H+ in the cytosol. gamma-L-Glutamyl-L-cysteine:glycine ligase (ADP-forming) (EC 6.3.2.3), encoded by CleRt_RS00435. KEGG R00497.
- L-Glutamate + Cys-Gly → H2O + GSH in the cytosol. glutathione gamma-glutamylaminopeptidase (EC 2.3.2.2, 3.4.19.13), no gene assigned. KEGG R00494.

Genes: CleRt_RS00435, CleRt_RS02105, CleRt_RS06465

Subsystem: Glutathione metabolism